# Ppp1cc
Organism: Rattus norvegicus (translated from human by orthology)
Evidence: text mining, prediction, high-throughput screens or automatic expansion of pathway diagrams; not curated as such by hand
Identifier: P63088
Protein name: Serine/threonine-protein phosphatase PP1-gamma catalytic subunit

Text-mined or predicted regulation:
- Prkcb (Protein kinase C beta type) acts on Ppp1cc [NetworKIN; PMID 17570479]
- Sp1 (Transcription factor Sp1) induces transcription of Ppp1cc [ExTRI; PMID 12684058, 9028876]
- A0A0G2JTJ9 induces transcription of Ppp1cc [ExTRI; PMID 20720536]
- A6J730 induces transcription of Ppp1cc [ExTRI; PMID 19828821]
- B0BMU5 induces transcription of Ppp1cc [ExTRI; PMID 23307555]
- Cxxc1 induces transcription of Ppp1cc [ExTRI; PMID 20720536]
- Ncoa3 induces transcription of Ppp1cc [ExTRI; PMID 22163316]
- Sp3 induces transcription of Ppp1cc [ExTRI; PMID 12684058]
- Transcription factors without a cited paper, each regulates transcription of Ppp1cc: A6JMJ5 [ReMap, DoRothEA confidence D]; Egr1, Ets1, Fos, Foxp1, Hnf4a, Mitf, Tfap2c [PAZAR, DoRothEA confidence D]
- Phosphorylation at Thr318 by Prkcb [KEA; PMID 17570479]